Organism: Oryza brachyantha
Source: MapMan bin assignment (PLAZA 5.0)

Genes assigned to this bin (8):
- LOC102721206 (receptor like protein kinase S.2-like)
- OB05G17290
- OB11G15800
- OB11G15240
- OB11G15140
- OB11G15690
- OB11G15640
- LOC102707686 (putative receptor-like protein kinase At4g00960)

MapMan bin: Protein modification > phosphorylation > TKL protein kinase superfamily > protein kinase (DLSV)
Identifier: 18.4.1.46
Parent bin: Protein modification > phosphorylation > TKL protein kinase superfamily
